L-alanine degradation via dehydrogenase pathway in Kocuria coralli

Class: Amino-acid degradation. Proteins placed by automatic annotation (unreviewed entries).

Sub-pathway: NH(3) and pyruvate from L-alanine
Step 1 of 1: alanine dehydrogenase (EC 1.4.1.1). Genes: ald (FCK90_09780, A0A5J5KW97)
  L-alanine + NAD(+) + H2O = pyruvate + NH4(+) + NADH + H(+) [RHEA:18405]
